A KEGG organism pathway
Organism: Sanguibacter sp. HDW7 (Prokaryotes > Bacteria > Actinomycetota > Sanguibacter)
Derived from the reference map by orthology, which does not show that the pathway is active here.

## Reactions
  2-Oxo-3-hydroxy-4-phosphobutanoate <=> O-Phospho-4-hydroxy-L-threonine. O-Phospho-4-hydroxy-L-threonine + 2-Oxoglutarate <=> 2-Oxo-3-hydroxy-4-phosphobutanoate + L-Glutamate (R05085, EC 2.6.1.52). Catalysed by phosphoserine aminotransferase: G7063_12025.
  D-Ribose 5-phosphate + D-Glyceraldehyde 3-phosphate + L-Glutamine => Pyridoxal phosphate. D-Ribose 5-phosphate + D-Glyceraldehyde 3-phosphate + L-Glutamine <=> Pyridoxal phosphate + L-Glutamate + 3 H2O + Orthophosphate (R10089, EC 4.3.3.6). Catalysed by pyridoxal 5'-phosphate synthase pdxS subunit: pdxS (G7063_08210); pyridoxal 5'-phosphate synthase pdxT subunit: pdxT (G7063_08175).
  O-Phospho-4-hydroxy-L-threonine => 4-Hydroxy-L-threonine. O-Phospho-4-hydroxy-L-threonine + H2O <=> 4-Hydroxy-L-threonine + Orthophosphate (R05086, EC 4.2.3.1). Catalysed by threonine synthase: G7063_10550.
  Pyridoxal => Pyridoxal phosphate. ATP + Pyridoxal <=> ADP + Pyridoxal phosphate (R00174, EC 2.7.1.35). Catalysed by pyridoxine kinase: pdxY (G7063_09025).
  Pyridoxine => Pyridoxine phosphate. ATP + Pyridoxine <=> ADP + Pyridoxine phosphate (R01909, EC 2.7.1.35). Catalysed by pyridoxine kinase: pdxY.
  Pyridoxamine => Pyridoxamine phosphate. ATP + Pyridoxamine <=> ADP + Pyridoxamine phosphate (R02493, EC 2.7.1.35). Catalysed by pyridoxine kinase: pdxY.

This pathway is Vitamin B6 metabolism - Sanguibacter sp. HDW7.
KEGG pathway sanw00750
Class: Metabolism > Metabolism of cofactors and vitamins

## Modules complete in this genome
  Pyridoxal phosphate biosynthesis, R5P + glyceraldehyde-3P + glutamine => pyridoxal-P (M00916)
